One subsystem of Photobacterium_phosphoreum_S39_bc34 (TheMEMOLab/SalmonMicrobialGenomeAtlas_SMGA), a genome-scale metabolic model of Photobacterium phosphoreum: 258 reactions (part 1 of 2).

- 1,5-Diaminopentane [extracellular space] <-> 1,5-Diaminopentane [periplasm]. 1,5-Diaminopentane diffusion extracellular to periplasm, no gene assigned.
- 1,5-Diaminopentane [cytosol] + proton [periplasm] + L-lysine [periplasm] <-> 1,5-Diaminopentane [periplasm] + proton [cytosol] + L-lysine [cytosol]. Lysine/Cadaverine antiporter, periplasmatic, no gene assigned.
- proton [periplasm] + L-lysine [cytosol] <-> proton [cytosol] + L-lysine [periplasm]. L-lysine transport out via proton antiport reversible, periplasmatic, no gene assigned.
- L-lysine [extracellular space] <-> L-lysine [periplasm]. L-lysine diffusion extracellular to periplasm, no gene assigned.
- 4-Aminobutanoate [extracellular space] <-> 4-Aminobutanoate [periplasm]. 4-Aminobutanoate diffusion extracellular to periplasm, no gene assigned.
- 4-Aminobutanoate [cytosol] + L-glutamate [periplasm] <-> 4-Aminobutanoate [periplasm] + L-glutamate [cytosol]. 4-aminobutyrate/glutamate antiport, periplasmatic, no gene assigned.
- L-glutamate [periplasm] + proton [periplasm] <-> L-glutamate [cytosol] + proton [cytosol]. L-glutamate transport via proton symport, reversible, periplasmatic, no gene assigned.
- trans-4-hydroxy-L-proline [extracellular space] <-> trans-4-hydroxy-L-proline [periplasm]. trans-4-hydroxy-L-proline diffusion extracellular to periplasm, no gene assigned.
- Acetaldehyde [extracellular space] <-> Acetaldehyde [periplasm]. acetaldehyde diffusion extracellular to periplasm, no gene assigned.
- Acetaldehyde [periplasm] <-> Acetaldehyde [cytosol]. Acetaldehyde Reversible Transport, periplasmatic, no gene assigned.
- N-acetyl-D-glucosamine [extracellular space] <-> N-acetyl-D-glucosamine [periplasm]. N-acetyl-D-glucosamine diffusion extracellular to periplasm, no gene assigned.
- N-acetyl-D-glucosamine [periplasm] + Phosphoenolpyruvate [cytosol] -> N-acetyl-D-glucosamine 6-phosphate(2-) [cytosol] + Pyruvate [cytosol]. N-Acetyl-D-glucosamine transport via PEP:Pyr PTS, periplasmatic, no gene assigned.
- N-acetylneuraminate [extracellular space] <-> N-acetylneuraminate [periplasm]. N-acetylneuraminate diffusion extracellular to periplasm, no gene assigned.
- Acetate [extracellular space] <-> Acetate [periplasm]. acetate diffusion extracellular to periplasm, no gene assigned.
- Acetate [periplasm] + proton [periplasm] <-> Acetate [cytosol] + proton [cytosol]. Acetate Reversible Transport via Proton Symport, periplasmatic, no gene assigned.
- Adenine [extracellular space] <-> Adenine [periplasm]. Adenine diffusion extracellular to periplasm, no gene assigned.
- Adenine [periplasm] + proton [periplasm] <-> Adenine [cytosol] + proton [cytosol]. adenine transport in via proton symport, reversible, periplasmatic, no gene assigned.
- Adenosine [extracellular space] <-> Adenosine [periplasm]. Adenosine diffusion extracellular to periplasm, no gene assigned.
- Adenosylcobalamin [extracellular space] <-> Adenosylcobalamin [periplasm]. Adenosylcobalamin diffusion extracellular to periplasm, no gene assigned.
- Adenosylcobalamin [periplasm] + ATP [cytosol] + Water [cytosol] -> Adenosylcobalamin [cytosol] + ADP [cytosol] + proton [cytosol] + hydrogenphosphate [cytosol]. Adenosylcobalamin transport via ABC system, periplasmatic, no gene assigned.
- 2-Oxoglutarate [extracellular space] <-> 2-Oxoglutarate [periplasm]. 2-Oxoglutarate diffusion extracellular to periplasm, no gene assigned.
- 2-Oxoglutarate [periplasm] + proton [periplasm] <-> 2-Oxoglutarate [cytosol] + proton [cytosol]. 2-oxoglutarate reversible transport via symport, periplasmatic, no gene assigned.
- D-Alanyl-D-alanine [periplasm] + ATP [cytosol] + Water [cytosol] -> ADP [cytosol] + D-Alanyl-D-alanine [cytosol] + proton [cytosol] + hydrogenphosphate [cytosol]. D-alanyl-D-alanine (DalaDala) transport via ABC system, periplasmatic, no gene assigned.
- L-alanyl-L-histidine [extracellular space] <-> L-alanyl-L-histidine [periplasm]. L-alanyl-L-histidine diffusion extracellular to periplasm, no gene assigned.
- D-alanine [extracellular space] <-> D-alanine [periplasm]. D-alanine diffusion extracellular to periplasm, no gene assigned.
- D-alanine [periplasm] + proton [periplasm] <-> D-alanine [cytosol] + proton [cytosol]. D-Alanine Transport via Proton Symport, periplasmatic, no gene assigned.
- L-alanine [extracellular space] <-> L-alanine [periplasm]. L-alanine diffusion extracellular to periplasm, no gene assigned.
- L-alanine [periplasm] + proton [periplasm] -> L-alanine [cytosol] + proton [cytosol]. L-alanine transport in via proton symport, periplasmatic, no gene assigned.
- L-alanine [periplasm] + Sodium [periplasm] <-> L-alanine [cytosol] + Sodium [cytosol]. Alanine-Sodium symporter, periplasmatic, no gene assigned.
- D-Arabinose [extracellular space] <-> D-Arabinose [periplasm]. D-Arabinose diffusion extracellular to periplasm, no gene assigned.
- D-Arabinose [periplasm] + proton [periplasm] <-> D-Arabinose [cytosol] + proton [cytosol]. D-Arabinose transport via proton symport, periplasmatic, no gene assigned.
- Arbutin [extracellular space] <-> Arbutin [periplasm]. Arbutin diffusion extracellular to periplasm, no gene assigned.
- Arbutin [periplasm] + Phosphoenolpyruvate [cytosol] -> Arbutin 6-phosphate [cytosol] + Pyruvate [cytosol]. arbutin transport via PEP:Pyr PTS, periplasmatic, no gene assigned.
- L-arginine [extracellular space] <-> L-arginine [periplasm]. L-arginine diffusion extracellular to periplasm, no gene assigned.
- L-arginine [periplasm] + ATP [cytosol] + Water [cytosol] -> ADP [cytosol] + L-arginine [cytosol] + proton [cytosol] + hydrogenphosphate [cytosol]. L-arginine transport via ABC system, periplasmatic (EC 3.6.3.21), no gene assigned.
- L-arginine [periplasm] + Ornithine [cytosol] <-> L-arginine [cytosol] + Ornithine [periplasm]. Y+Lat2 Utilized Transport, periplasmatic, no gene assigned.
- Ornithine [extracellular space] <-> Ornithine [periplasm]. Ornithine diffusion extracellular to periplasm, no gene assigned.
- Ornithine [cytosol] + Putrescine [periplasm] <-> Ornithine [periplasm] + Putrescine [cytosol]. putrescine/ornithine antiporter, periplasmatic, no gene assigned.
- L-asparagine [extracellular space] <-> L-asparagine [periplasm]. L-asparagine diffusion extracellular to periplasm, no gene assigned.
- L-asparagine [periplasm] + proton [periplasm] <-> L-asparagine [cytosol] + proton [cytosol]. L-asparagine reversible transport via proton symport, periplasmatic, no gene assigned.
- L-aspartate [extracellular space] <-> L-aspartate [periplasm]. L-aspartate diffusion extracellular to periplasm, no gene assigned.
- L-aspartate [periplasm] + 3 proton [periplasm] -> L-aspartate [cytosol] + 3 proton [cytosol]. L-asparate transport via proton symport (3 H), periplasmatic, no gene assigned.
- Biotin [extracellular space] <-> Biotin [periplasm]. Biotin diffusion extracellular to periplasm, no gene assigned.
- Biotin [periplasm] + proton [periplasm] <-> Biotin [cytosol] + proton [cytosol]. Biotin Reversible Transport via Proton Symport, periplasmatic, no gene assigned.
- calcium(2+) [extracellular space] <-> calcium(2+) [periplasm]. calcium(2+) diffusion extracellular to periplasm (EC 3.6.3.8), no gene assigned.
- calcium(2+) [periplasm] + proton [cytosol] -> calcium(2+) [cytosol] + proton [periplasm]. Calcium transport via proton antiport, irreversible, periplasmatic, no gene assigned.
- Cob(I)alamin [extracellular space] <-> Cob(I)alamin [periplasm]. Cob(I)alamin diffusion extracellular to periplasm, no gene assigned.
- ATP [cytosol] + Cob(I)alamin [periplasm] + Water [cytosol] -> ADP [cytosol] + Cob(I)alamin [cytosol] + proton [cytosol] + hydrogenphosphate [cytosol]. Cob(1)alamin transport via ABC system, periplasmatic (EC 3.6.3.33), no gene assigned.
- ATP [cytosol] + Cadmium [cytosol] + Water [cytosol] -> ADP [cytosol] + Cadmium [periplasm] + proton [cytosol] + hydrogenphosphate [cytosol]. cadmium transport out via ABC system, periplasmatic, no gene assigned.
- Cadmium [extracellular space] <-> Cadmium [periplasm]. Cadmium diffusion extracellular to periplasm, no gene assigned.
- L-cysteinylglycine [extracellular space] <-> L-cysteinylglycine [periplasm]. L-cysteinylglycine diffusion extracellular to periplasm, no gene assigned.
- ATP [cytosol] + L-cysteinylglycine [periplasm] + Water [cytosol] -> ADP [cytosol] + L-cysteinylglycine [cytosol] + proton [cytosol] + hydrogenphosphate [cytosol]. L-cysteinylglycine transport via ABC system, periplasmatic, no gene assigned.
- Choline [extracellular space] <-> Choline [periplasm]. Choline diffusion extracellular to periplasm, no gene assigned.
- Choline [periplasm] + proton [periplasm] <-> Choline [cytosol] + proton [cytosol]. choline transport via proton symport, reversible, periplasmatic, no gene assigned.
- N,N-diacetylchitobiose [extracellular space] <-> N,N-diacetylchitobiose [periplasm]. N,N-diacetylchitobiose diffusion extracellular to periplasm, no gene assigned.
- ATP [cytosol] + N,N-diacetylchitobiose [periplasm] + Water [cytosol] -> ADP [cytosol] + N,N-diacetylchitobiose [cytosol] + proton [cytosol] + hydrogenphosphate [cytosol]. Chitobiose transport via ABC system, periplasmatic, no gene assigned.
- Citrate [extracellular space] <-> Citrate [periplasm]. Citrate diffusion extracellular to periplasm, no gene assigned.
- ATP [cytosol] + 2 Citrate [periplasm] + Fe3+ [periplasm] + Water [cytosol] -> ADP [cytosol] + 2 Citrate [cytosol] + Fe3+ [cytosol] + proton [cytosol] + hydrogenphosphate [cytosol]. iron (III) dicitrate transport via ABC system, periplasmatic, no gene assigned.
- Chloride [extracellular space] <-> Chloride [periplasm]. Chloride diffusion extracellular to periplasm, no gene assigned.
- 2 Chloride [periplasm] + proton [cytosol] <-> 2 Chloride [cytosol] + proton [periplasm]. Chloride/proton antiport, periplasmatic, no gene assigned.
- Carbon dioxide [extracellular space] <-> Carbon dioxide [periplasm]. carbon dioxide diffusion extracellular to periplasm, no gene assigned.
- Carbon dioxide [periplasm] <-> Carbon dioxide [cytosol]. CO2 Transporter via Diffusion, periplasmatic, no gene assigned.
- Co2+ [extracellular space] <-> Co2+ [periplasm]. Co2+ diffusion extracellular to periplasm, no gene assigned.
- Co2+ [cytosol] <-> Co2+ [periplasm]. cobalt transport in/out via permease (no H+), periplasmatic, no gene assigned.
- cytosine [extracellular space] <-> cytosine [periplasm]. cytosine diffusion extracellular to periplasm, no gene assigned.
- cytosine [periplasm] + proton [periplasm] <-> cytosine [cytosol] + proton [cytosol]. cytosine transport inout via proton symporter, periplasmatic, no gene assigned.
- Cu2+ [extracellular space] <-> Cu2+ [periplasm]. Cu2+ diffusion extracellular to periplasm, no gene assigned.
- ATP [cytosol] + Cu2+ [periplasm] + Water [cytosol] -> ADP [cytosol] + Cu2+ [cytosol] + proton [cytosol] + hydrogenphosphate [cytosol]. Copper transport via ABC system, periplasmatic, no gene assigned.
- ATP [cytosol] + Cu2+ [cytosol] + Water [cytosol] -> ADP [cytosol] + Cu2+ [periplasm] + proton [cytosol] + hydrogenphosphate [cytosol]. Copper export via ATPase, periplasmatic, no gene assigned.
- L-cysteine [extracellular space] <-> L-cysteine [periplasm]. L-cysteine diffusion extracellular to periplasm, no gene assigned.
- L-cysteine [periplasm] + proton [periplasm] <-> L-cysteine [cytosol] + proton [cytosol]. L-cysteine reversible transport via proton symport, periplasmatic, no gene assigned.
- Deoxycytidine [extracellular space] <-> Deoxycytidine [periplasm]. Deoxycytidine diffusion extracellular to periplasm, no gene assigned.
- Deoxycytidine [periplasm] + proton [periplasm] <-> Deoxycytidine [cytosol] + proton [cytosol]. deoxycytidine transport in via proton symport reversible, periplasmatic, no gene assigned.
- Ethanol [extracellular space] <-> Ethanol [periplasm]. ethanol diffusion extracellular to periplasm, no gene assigned.
- Ethanol [periplasm] + proton [periplasm] <-> Ethanol [cytosol] + proton [cytosol]. ethanol reversible transport via proton symport, periplasmatic, no gene assigned.
- Fe2+ [extracellular space] <-> Fe2+ [periplasm]. Fe2+ diffusion extracellular to periplasm, no gene assigned.
- Fe2+ [periplasm] -> Fe2+ [cytosol]. Transport of Iron (Fe2+) , periplasmatic, no gene assigned.
- Fe3+ [extracellular space] <-> Fe3+ [periplasm]. Fe3+ diffusion extracellular to periplasm, no gene assigned.
- ATP [cytosol] + Fe3+ [periplasm] + Water [cytosol] -> ADP [cytosol] + Fe3+ [cytosol] + proton [cytosol] + hydrogenphosphate [cytosol]. iron (III) transport via ABC system, periplasmatic (EC 3.6.3.30), no gene assigned.
- Formate [extracellular space] <-> Formate [periplasm]. Formate diffusion extracellular to periplasm, no gene assigned.
- Formate [periplasm] + proton [periplasm] <-> Formate [cytosol] + proton [cytosol]. formate transport in via proton symport, periplasmatic, no gene assigned.
- Formate [cytosol] + oxalate(2-) [periplasm] <-> Formate [periplasm] + oxalate(2-) [cytosol]. OxalateFormate antiporter, periplasmatic, no gene assigned.
- D-Fructose [extracellular space] <-> D-Fructose [periplasm]. D-Fructose diffusion extracellular to periplasm, no gene assigned.
- D-Fructose [periplasm] + Phosphoenolpyruvate [cytosol] -> D-Fructose 1-phosphate [cytosol] + Pyruvate [cytosol]. D-fructose transport via PEP:Pyr PTS, periplasmatic, no gene assigned.
- L-Fucose 1-phosphate [extracellular space] <-> L-Fucose 1-phosphate [periplasm]. L-Fucose 1-phosphate diffusion extracellular to periplasm, no gene assigned.
- L-Fucose 1-phosphate [periplasm] + 2 hydrogenphosphate [cytosol] <-> L-Fucose 1-phosphate [cytosol] + 2 hydrogenphosphate [periplasm]. Fucose 1-phosphate transport via phosphate antiport, periplasmatic, no gene assigned.
- Fumarate [extracellular space] <-> Fumarate [periplasm]. Fumarate diffusion extracellular to periplasm, no gene assigned.
- Fumarate [periplasm] + proton [periplasm] <-> Fumarate [cytosol] + proton [cytosol]. fumarate reversible transport via symport, periplasmatic, no gene assigned.
- D-Glucose 6-phosphate [extracellular space] <-> D-Glucose 6-phosphate [periplasm]. D-Glucose 6-phosphate diffusion extracellular to periplasm, no gene assigned.
- D-Glucose 6-phosphate [periplasm] + 2 hydrogenphosphate [cytosol] -> D-Glucose 6-phosphate [cytosol] + 2 hydrogenphosphate [periplasm]. Glucose-6-phosphate transport via phosphate antiport, periplasmatic, no gene assigned.
- D-Galactonate [extracellular space] <-> D-Galactonate [periplasm]. D-Galactonate diffusion extracellular to periplasm, no gene assigned.
- galactitol [extracellular space] <-> galactitol [periplasm]. galactitol diffusion extracellular to periplasm, no gene assigned.
- galactitol [periplasm] + Phosphoenolpyruvate [cytosol] -> Galactitol 1-phosphate [cytosol] + Pyruvate [cytosol]. Galactitol transport via PEP:Pyr PTS, periplasmatic, no gene assigned.
- D-Galactose [extracellular space] <-> D-Galactose [periplasm]. D-Galactose diffusion extracellular to periplasm, no gene assigned.
- D-Galactose [periplasm] + 2 proton [periplasm] <-> D-Galactose [cytosol] + 2 proton [cytosol]. D-Galactose Transport via Proton Symport, periplasmatic, no gene assigned.
- D-Glucosamine [extracellular space] <-> D-Glucosamine [periplasm]. D-Glucosamine diffusion extracellular to periplasm, no gene assigned.
- D-Glucosamine [periplasm] + Phosphoenolpyruvate [cytosol] -> D-Glucosamine 6-phosphate [cytosol] + Pyruvate [cytosol]. D-glucosamine transport via PEP:Pyr PTS, periplasmatic, no gene assigned.
- glycolaldehyde [extracellular space] <-> glycolaldehyde [periplasm]. glycolaldehyde diffusion extracellular to periplasm, no gene assigned.
- glycolaldehyde [periplasm] <-> glycolaldehyde [cytosol]. Glycoaldehydye reversible transport, periplasmatic, no gene assigned.
- D-glucose [extracellular space] <-> D-glucose [periplasm]. D-glucose diffusion extracellular to periplasm, no gene assigned.
- D-glucose [periplasm] + Phosphoenolpyruvate [cytosol] -> D-Glucose 6-phosphate [cytosol] + Pyruvate [cytosol]. D-glucose transport via PEP:Pyr PTS, periplasmatic, no gene assigned.
- D-glucose [periplasm] + proton [periplasm] -> D-glucose [cytosol] + proton [cytosol]. D-glucose transport in via proton symport, periplasmatic, no gene assigned.
- L-glutamate [extracellular space] <-> L-glutamate [periplasm]. L-glutamate diffusion extracellular to periplasm, no gene assigned.
- L-glutamate [periplasm] + Sodium [periplasm] -> L-glutamate [cytosol] + Sodium [cytosol]. Major Facilitator (Mfs) Tcdb:2.A.18.6.3, periplasmatic, no gene assigned.
- glycine betaine [extracellular space] <-> glycine betaine [periplasm]. glycine betaine diffusion extracellular to periplasm, no gene assigned.
- ATP [cytosol] + glycine betaine [periplasm] + Water [cytosol] -> ADP [cytosol] + glycine betaine [cytosol] + proton [cytosol] + hydrogenphosphate [cytosol]. Glycine betaine transport via ABC system, periplasmatic, no gene assigned.
- glycine betaine [periplasm] + proton [periplasm] <-> glycine betaine [cytosol] + proton [cytosol]. Glycine betaine transport via proton symport, reversible, periplasmatic, no gene assigned.
- Glycerol 3-phosphate [extracellular space] <-> Glycerol 3-phosphate [periplasm]. Glycerol 3-phosphate diffusion extracellular to periplasm, no gene assigned.
- Glycerol 3-phosphate [periplasm] + proton [periplasm] -> Glycerol 3-phosphate [cytosol] + proton [cytosol]. glycerol-3-phosphate transport in via proton symport irreversible, periplasmatic, no gene assigned.
- Gly-Cys [extracellular space] <-> Gly-Cys [periplasm]. Gly-Cys diffusion extracellular to periplasm, no gene assigned.
- ATP [cytosol] + Gly-Cys [periplasm] + Water [cytosol] -> ADP [cytosol] + Gly-Cys [cytosol] + proton [cytosol] + hydrogenphosphate [cytosol]. Gly-Cys ABC transporter, periplasmatic, no gene assigned.
- Glycerol [extracellular space] <-> Glycerol [periplasm]. Glycerol diffusion extracellular to periplasm, no gene assigned.
- Glycerol [cytosol] <-> Glycerol [periplasm]. Glycerol Transport via Channel, periplasmatic, no gene assigned.
- Glycylleucine [extracellular space] <-> Glycylleucine [periplasm]. Glycylleucine diffusion extracellular to periplasm, no gene assigned.
- Guanosine [extracellular space] <-> Guanosine [periplasm]. Guanosine diffusion extracellular to periplasm, no gene assigned.
- Oxidized glutathione [extracellular space] <-> Oxidized glutathione [periplasm]. Oxidized glutathione diffusion extracellular to periplasm, no gene assigned.
- Water [extracellular space] <-> Water [periplasm]. Water diffusion extracellular to periplasm, no gene assigned.
- Water [periplasm] <-> Water [cytosol]. H2O Transport via Diffusion, periplasmatic, no gene assigned.
- Bicarbonate [extracellular space] <-> Bicarbonate [periplasm]. Bicarbonate diffusion extracellular to periplasm, no gene assigned.
- ATP [cytosol] + Water [cytosol] + Bicarbonate [periplasm] -> ADP [cytosol] + proton [cytosol] + Bicarbonate [cytosol] + hydrogenphosphate [cytosol]. Bicarbonate ABC transporter, periplasmatic, no gene assigned.
- Hexadecanoate (n-C16:0) [extracellular space] <-> Hexadecanoate (n-C16:0) [periplasm]. Hexadecanoate (n-C16:0) diffusion extracellular to periplasm, no gene assigned.
- proton [periplasm] + Hexadecanoate (n-C16:0) [periplasm] -> proton [cytosol] + Hexadecanoate (n-C16:0) [cytosol]. Hexadecanoate transport via proton symport, periplasmatic, no gene assigned.
- ATP [cytosol] + Water [cytosol] + Hg2+ [cytosol] -> ADP [cytosol] + proton [cytosol] + Hg2+ [periplasm] + hydrogenphosphate [cytosol]. Mercury (Hg+2) ABC transporter, periplasmatic, no gene assigned.
- Hg2+ [extracellular space] <-> Hg2+ [periplasm]. Hg2+ diffusion extracellular to periplasm, no gene assigned.
- L-histidine [extracellular space] <-> L-histidine [periplasm]. L-histidine diffusion extracellular to periplasm, no gene assigned.
- Hypoxanthine [extracellular space] <-> Hypoxanthine [periplasm]. Hypoxanthine diffusion extracellular to periplasm, no gene assigned.
- Hypoxanthine [periplasm] <-> Hypoxanthine [cytosol]. Hypoxanthine Transport, periplasmatic, no gene assigned.
- proton [extracellular space] <-> proton [periplasm]. proton diffusion extracellular to periplasm, no gene assigned.
- L-isoleucine [extracellular space] <-> L-isoleucine [periplasm]. L-isoleucine diffusion extracellular to periplasm, no gene assigned.

Subsystem: Transport, periplasmatic